Organism: Utricularia gibba
Source: MapMan bin assignment (PLAZA 5.0)

Receptor complex (4):
unitig_26.g10024, unitig_899.g15623, unitig_744.g24589, unitig_749.g13680

Protein phosphatase (3):
unitig_22.g6694 unitig_27.g25024 unitig_744.g24630

Transcription factor (9):
unitig_26.g10032 unitig_26.g10086 unitig_26.g9829 unitig_578.g16722 unitig_736.g22554 unitig_748.g7825 unitig_749.g13706 unitig_85.g27235 unitig_899.g14503

Scaffold protein (5):
unitig_747.g21585, unitig_62.g23069, unitig_746.g26695, unitig_899.g15294, unitig_85.g27417

MapMan bin: Phytohormone action > brassinosteroid > perception and signal transduction
Identifier: 11.3.2
Parent bin: Phytohormone action > brassinosteroid
Child terms with annotated genes: Phytohormone action > brassinosteroid > perception and signal transduction > receptor complex (4); Phytohormone action > brassinosteroid > perception and signal transduction > protein phosphatase (BSU/BSL) (3); Phytohormone action > brassinosteroid > perception and signal transduction > transcription factor (BES/BZR) (9); Phytohormone action > brassinosteroid > perception and signal transduction > scaffold protein (TTL) (5)
